A KEGG organism pathway
Organism: Crinalium epipsammum (Prokaryotes > Bacteria > Cyanobacteriota > Crinalium)
The steps and any description are KEGG's general ones. This genome's genes are matched to them by orthology.

Reaction sequence 1 (genes listed for only part of it)
1) Formaldehyde => Glycerone. Reaction R01440. No gene is listed for this step.
2) Glycerone => Glycerone phosphate. Reaction R01011. No gene is listed for this step.
3) Glycerone phosphate <=> D-Fructose 1,6-bisphosphate. D-Fructose 1,6-bisphosphate <=> Glycerone phosphate + D-Glyceraldehyde 3-phosphate (R01068, EC 4.1.2.13). Catalysed by fructose-bisphosphate aldolase, class II: Cri9333_1042.
4) D-Fructose 1,6-bisphosphate => D-Fructose 6-phosphate. D-Fructose 1,6-bisphosphate + H2O <=> D-Fructose 6-phosphate + Orthophosphate (R00762, EC 3.1.3.11). Catalysed by fructose-1,6-bisphosphatase I: Cri9333_3611; fructose-1,6-bisphosphatase II / sedoheptulose-1,7-bisphosphatase: Cri9333_2109.

Further reactions
- Glycine => L-Serine. 5,10-Methylenetetrahydrofolate + Glycine + H2O <=> Tetrahydrofolate + L-Serine (R00945, EC 2.1.2.1). Catalysed by glycine hydroxymethyltransferase: Cri9333_0135.
- L-Serine => Hydroxypyruvate. L-Serine + Glyoxylate <=> Hydroxypyruvate + Glycine (R00588, EC 2.6.1.45). Catalysed by alanine-glyoxylate transaminase / serine-glyoxylate transaminase / serine-pyruvate transaminase: Cri9333_4496.
- 2-Phospho-D-glycerate <=> Phosphoenolpyruvate. 2-Phospho-D-glycerate <=> Phosphoenolpyruvate + H2O (R00658, EC 4.2.1.11). Catalysed by enolase 1/2/3: Cri9333_2053.
- Phosphoenolpyruvate => Oxaloacetate. Orthophosphate + Oxaloacetate <=> H2O + Phosphoenolpyruvate + CO2 (R00345, EC 4.1.1.31). Catalysed by phosphoenolpyruvate carboxylase: Cri9333_0948.
- Acetate <=> Acetyl-CoA. ATP + Acetate + CoA <=> AMP + Diphosphate + Acetyl-CoA (R00235, EC 6.2.1.1). Catalysed by acetyl-CoA synthetase: Cri9333_0095, Cri9333_1317.
- 5-Amino-6-(1-D-ribitylamino)uracil => 5-Amino-5-(4-hydroxybenzyl)-6-(D-ribitylimino)-5,6-dihydrouracil. 5-Amino-6-(1-D-ribitylamino)uracil + L-Tyrosine + S-Adenosyl-L-methionine <=> 5-Amino-5-(4-hydroxybenzyl)-6-(D-ribitylimino)-5,6-dihydrouracil + Iminoglycine + L-Methionine + 5'-Deoxyadenosine (R12161, EC 2.5.1.147). Catalysed by 5-amino-6-(D-ribitylamino)uracil---L-tyrosine 4-hydroxyphenyl transferase: Cri9333_0183.
- 5-Amino-5-(4-hydroxybenzyl)-6-(D-ribitylimino)-5,6-dihydrouracil => 7,8-Didemethyl-8-hydroxy-5-deazariboflavin. 5-Amino-5-(4-hydroxybenzyl)-6-(D-ribitylimino)-5,6-dihydrouracil + S-Adenosyl-L-methionine <=> 7,8-Didemethyl-8-hydroxy-5-deazariboflavin + Ammonia + L-Methionine + 5'-Deoxyadenosine (R12162, EC 4.3.1.32). Catalysed by 7,8-didemethyl-8-hydroxy-5-deazariboflavin synthase: Cri9333_1653.
- (2R)-O-Phospho-3-sulfolactate => (2R)-3-Sulfolactate. (2R)-O-Phospho-3-sulfolactate + H2O <=> (2R)-3-Sulfolactate + Orthophosphate (R05789, EC 3.1.3.71). Catalysed by 2-phosphosulfolactate phosphatase: Cri9333_2519.
- D-Fructose 6-phosphate => D-Fructose 1,6-bisphosphate. ATP + D-Fructose 6-phosphate <=> ADP + D-Fructose 1,6-bisphosphate (R00756, EC 2.7.1.11). Catalysed by ATP-dependent phosphofructokinase / diphosphate-dependent phosphofructokinase: Cri9333_3615.
- 3-Phospho-D-glycerate => 3-Phosphonooxypyruvate. 3-Phospho-D-glycerate + NAD+ <=> 3-Phosphonooxypyruvate + NADH + H+ (R01513, EC 1.1.1.95). Catalysed by D-3-phosphoglycerate dehydrogenase / 2-oxoglutarate reductase: Cri9333_1821.
- L-Serine => 5,10-Methylenetetrahydromethanopterin. L-Serine + 5,6,7,8-Tetrahydromethanopterin <=> 5,10-Methylenetetrahydromethanopterin + Glycine + H2O (R09099, EC 2.1.2.1). Catalysed by glycine hydroxymethyltransferase: Cri9333_0135.
- 2-Phospho-D-glycerate <=> 3-Phospho-D-glycerate (R01518, EC 5.4.2.12). Catalysed by 2,3-bisphosphoglycerate-independent phosphoglycerate mutase: Cri9333_2285.
- Pyruvate => Phosphoenolpyruvate. ATP + Pyruvate + H2O <=> AMP + Phosphoenolpyruvate + Orthophosphate (R00199, EC 2.7.9.2). Catalysed by pyruvate, water dikinase: Cri9333_3749.
- S-(Hydroxymethyl)glutathione => S-Formylglutathione. S-(Hydroxymethyl)glutathione + NAD+ <=> S-Formylglutathione + NADH + H+ (R06983, EC 1.1.1.284). Catalysed by S-(hydroxymethyl)glutathione dehydrogenase / alcohol dehydrogenase: Cri9333_1593.
- S-Formylglutathione => Formate. S-Formylglutathione + H2O <=> Formate + Glutathione (R00527, EC 3.1.2.12). Catalysed by S-formylglutathione hydrolase: Cri9333_2163.

Compounds on the reference map, across all species
CO2; Pyruvate; Acetyl-CoA; Acetate; Oxaloacetate; Glycine; Glyoxylate; Formate; L-Serine; Formaldehyde; Phosphoenolpyruvate; L-Tyrosine; D-Fructose 6-phosphate; Tetrahydrofolate; Glycerone phosphate; D-Glyceraldehyde 3-phosphate; Methanol; 5,10-Methylenetetrahydrofolate; (S)-Malate; Hydroxypyruvate; Glycerone; 3-Phospho-D-glycerate; D-Ribulose 5-phosphate; Methylamine; Acetyl phosphate; D-Xylulose 5-phosphate; CO; D-Glycerate; 2-Oxoadipate; D-Fructose 1,6-bisphosphate; Tyramine; Dimethylamine; Trimethylamine; Sulfoacetaldehyde; 2-Phospho-D-glycerate; Methanofuran; Coenzyme F420; Formylmethanofuran; O-Phospho-L-serine; S-Formylglutathione; N-Methyl-L-glutamate; Reduced coenzyme F420; Trimethylamine N-oxide; 5,6,7,8-Tetrahydromethanopterin; 5-Formyl-5,6,7,8-tetrahydromethanopterin; Methane; 3-Phosphonooxypyruvate; Coenzyme M; 2-(Methylthio)ethanesulfonate; 5,10-Methenyltetrahydromethanopterin; L-Malyl-CoA; 5,10-Methylenetetrahydromethanopterin; 5-Methyl-5,6,7,8-tetrahydromethanopterin; Coenzyme B; 5-Amino-6-(1-D-ribitylamino)uracil; Coenzyme M 7-mercaptoheptanoylthreonine-phosphate heterodisulfide; 3-Sulfopyruvate; D-arabino-Hex-3-ulose 6-phosphate; (2R)-O-Phospho-3-sulfolactate; (2R)-3-Sulfolactate; S-(Hydroxymethyl)glutathione; (R)-(Homo)2-citrate; 2-Oxopimelate; 2-Oxosuberate; 7-Oxoheptanoic acid; 7-Mercaptoheptanoic acid; 7-Mercaptoheptanoylthreonine; (-)-threo-Iso(homo)2-citrate; (R)-(Homo)3-citrate; (-)-threo-Iso(homo)3-citrate; 5-Methyl-H4SPT; Tetrahydrosarcinapterin; Coenzyme F420-3; Coenzyme F420-1; Coenzyme F420-0; 7,8-Didemethyl-8-hydroxy-5-deazariboflavin; (2S)-Lactyl-2-diphospho-5'-guanosine; (2S)-2-Phospholactate; cis-(Homo)2-aconitate; cis-(Homo)3-aconitate; gamma-Glutamyltyramine; (5-Formylfuran-3-yl)methyl phosphate; [5-(Aminomethyl)furan-3-yl]methyl phosphate; [5-(Aminomethyl)furan-3-yl]methyl diphosphate; (4-{4-[2-(gamma-L-Glutamylamino)ethyl]phenoxymethyl}furan-2-yl)methanamine; 5-Amino-5-(4-hydroxybenzyl)-6-(D-ribitylimino)-5,6-dihydrouracil; Dehydro coenzyme F420-0; Enolpyruvoyl-2-diphospho-5'-guanosine

Name of this pathway: Methane metabolism - Crinalium epipsammum
KEGG pathway cep00680
Class: Metabolism > Energy metabolism

Methane is metabolized principally by methanotrophs and methanogens in the global carbon cycle. Methanotrophs consume methane as the only source of carbon, while methanogens produce methane as a metabolic byproduct. Methylotrophs, which are microorganisms that can obtain energy for growth by oxidizing one-carbon compounds, such as methanol and methane, are situated between methanotrophs and methanogens. Methanogens can obtain energy for growth by converting a limited number of substrates to methane under anaerobic conditions. Three types of methanogenic pathways are known: CO2 to methane, methanol to methane, and acetate to methane. Methanogens use 2-mercaptoethanesulfonate (CoM; coenzyme M) as the terminal methyl carrier in methanogenesis and have four enzymes for CoM biosynthesis. Coenzyme B-Coenzyme M heterodisulfide reductase (Hdr), requiring for the final reaction steps of methanogenic pathway, is divided into two types: cytoplasmic HdrABC in most methanogens and membrane-bound HdrED in Methanosarcina species. In methanotrophs and methyltrophs methane is oxidized to form formaldehyde, which is at the diverging point for further oxidation to CO2 for energy source and assimilation for biosynthesis. There are three pathways that convert formaldehyde to C2 or C3 compounds: serine pathway, ribulose monophosphate pathway, and xylulose monophosphate pathway. The first two pathways are found in prokaryotes and the third is found in yeast. As a special case of methylotrophs, various amines can be used as carbon sources in trimethylamine metabolism.

Related pathways
- Glycolysis / Gluconeogenesis; Pentose phosphate pathway; Glycine, serine and threonine metabolism; Lysine biosynthesis; Glyoxylate and dicarboxylate metabolism; Other carbon fixation pathways; Riboflavin metabolism; Folate biosynthesis; Nitrogen metabolism; Sulfur metabolism
